A KEGG organism pathway
Organism: Permianibacter aggregans (Prokaryotes > Bacteria > other Gammaproteobacteria > Permianibacter)
The steps and any description are KEGG's general ones. This genome's genes are matched to them by orthology.

Reaction sequence 1
(1) D-Erythrose 4-phosphate <=> 4-Phospho-D-erythronate. D-Erythrose 4-phosphate + NAD+ + H2O <=> 4-Phospho-D-erythronate + NADH + H+ (R01825, EC 1.2.1.72). Catalysed by D-erythrose 4-phosphate dehydrogenase: E2H98_00495.
(2) 4-Phospho-D-erythronate <=> 2-Oxo-3-hydroxy-4-phosphobutanoate. 4-Phospho-D-erythronate + NAD+ <=> 2-Oxo-3-hydroxy-4-phosphobutanoate + NADH + H+ (R04210, EC 1.1.1.290). Catalysed by erythronate-4-phosphate dehydrogenase: E2H98_02050.
(3) 2-Oxo-3-hydroxy-4-phosphobutanoate <=> O-Phospho-4-hydroxy-L-threonine. O-Phospho-4-hydroxy-L-threonine + 2-Oxoglutarate <=> 2-Oxo-3-hydroxy-4-phosphobutanoate + L-Glutamate (R05085, EC 2.6.1.52). Catalysed by phosphoserine aminotransferase: serC (E2H98_17210).
(4) O-Phospho-4-hydroxy-L-threonine => 2-Amino-3-oxo-4-phosphonooxybutyrate. O-Phospho-4-hydroxy-L-threonine + NAD+ <=> 2-Amino-3-oxo-4-phosphonooxybutyrate + NADH + H+ (R05681, EC 1.1.1.262). Catalysed by 4-hydroxythreonine-4-phosphate dehydrogenase: pdxA (E2H98_12435).
(5) 2-Amino-3-oxo-4-phosphonooxybutyrate => 3-Amino-2-oxopropyl phosphate. 2-Amino-3-oxo-4-phosphonooxybutyrate <=> 3-Amino-2-oxopropyl phosphate + CO2 (R07406, EC 1.1.1.262). Catalysed by 4-hydroxythreonine-4-phosphate dehydrogenase: pdxA.
(6) 3-Amino-2-oxopropyl phosphate => Pyridoxine phosphate. 3-Amino-2-oxopropyl phosphate + 1-Deoxy-D-xylulose 5-phosphate <=> Pyridoxine phosphate + Orthophosphate + 2 H2O (R05838, EC 2.6.99.2). Catalysed by pyridoxine 5-phosphate synthase: pdxJ (E2H98_17080).
(7) Pyridoxine phosphate => Pyridoxal phosphate. Pyridoxine phosphate + Oxygen <=> Hydrogen peroxide + Pyridoxal phosphate (R00278, EC 1.4.3.5). Catalysed by pyridoxamine 5'-phosphate oxidase: pdxH (E2H98_11105).

Further reactions
- O-Phospho-4-hydroxy-L-threonine => 4-Hydroxy-L-threonine. O-Phospho-4-hydroxy-L-threonine + H2O <=> 4-Hydroxy-L-threonine + Orthophosphate (R05086, EC 4.2.3.1). Catalysed by threonine synthase: thrC (E2H98_05055).
- Pyridoxine <=> Pyridoxal. Pyridoxine + Oxygen <=> Pyridoxal + Hydrogen peroxide (R01711, EC 1.4.3.5). Catalysed by pyridoxamine 5'-phosphate oxidase: pdxH.
- Pyridoxamine phosphate => Pyridoxal phosphate. Pyridoxamine phosphate + H2O + Oxygen <=> Pyridoxal phosphate + Ammonia + Hydrogen peroxide (R00277, EC 1.4.3.5). Catalysed by pyridoxamine 5'-phosphate oxidase: pdxH.
- Pyridoxamine <=> Pyridoxal. Pyridoxamine + H2O + Oxygen <=> Pyridoxal + Ammonia + Hydrogen peroxide (R01710, EC 1.4.3.5). Catalysed by pyridoxamine 5'-phosphate oxidase: pdxH.

This pathway is Vitamin B6 metabolism - Permianibacter aggregans.
KEGG pathway pagr00750
Class: Metabolism > Metabolism of cofactors and vitamins

Modules complete in this genome
- Pyridoxal phosphate biosynthesis, erythrose-4P => pyridoxal-P (M00124)
